Terpenoid backbone biosynthesis in Accumulibacter phosphatis (strain UW-1)
Subsystem of Path2Models BMID000000140997, a genome-scale metabolic model of Accumulibacter phosphatis (strain UW-1). It holds 18 reactions and 24 genes.
The model assigns no subsystems; reactions are grouped by the KEGG pathway of their KEGG reaction, so a group may be only a fragment of its pathway. Arrows are two-way because the pipeline did not curate directions.

- CoA + acetoacetyl-CoA(4-) ⇌ 2 acetyl-CoA(4-) in the intracellular. Acetyl-CoA:acetyl-CoA C-acetyltransferase (EC 2.3.1.16, 2.3.1.9), encoded by CAP2UW1_2144 or CAP2UW1_3189 or CAP2UW1_3463. KEGG R00238.
- H(+) + pyruvate + D-glyceraldehyde 3-phosphate ⇌ CO(2) + 1-deoxy-D-xylulose 5-phosphate(2-) in the intracellular. 1-Deoxy-D-xylulose-5-phosphate pyruvate-lyase (carboxylating) (EC 2.2.1.7), encoded by CAP2UW1_4105 or MetaCyc_GHXL_4150_MONOMER. KEGG R05636.
- H(+) + NADPH + 1-deoxy-D-xylulose 5-phosphate(2-) ⇌ 2-C-methyl-D-erythritol 4-phosphate(2-) + NADP(+) in the intracellular. 1-Deoxy-D-xylulose-5-phosphate isomeroreductase (EC 1.1.1.267), encoded by CAP2UW1_2870 or MetaCyc_GHXL_2897_MONOMER. KEGG R05688.
- H(+) + diphosphate(3-) + 4-CDP-2-C-methyl-D-erythritol(2-) ⇌ H(+) + 2-C-methyl-D-erythritol 4-phosphate(2-) + CTP(3-) in the intracellular. CTP: 2-C-Methyl-D-erythritol 4-phosphate cytidylyltransferase (EC 2.7.7.60), encoded by CAP2UW1_2624 or MetaCyc_GHXL_2650_MONOMER. KEGG R05633.
- Dimethylallyl diphosphate + H2O + NADP(+) ⇌ H(+) + NADPH + 1-hydroxy-2-methyl-2-(E)-butenyl 4-diphosphate in the intracellular. dimethyallyl diphosphate:NADP+ oxidoreductase (EC 1.17.1.2), encoded by CAP2UW1_2543 or MetaCyc_GHXL_2569_MONOMER. KEGG R07219.
- H(+) + 2-C-methyl-D-erythritol 2,4-cyclic diphosphate(2-) + 2 reduced ferredoxin ⇌ 2 oxidized ferredoxin + H2O + 1-hydroxy-2-methyl-2-(E)-butenyl 4-diphosphate in the intracellular. (E)-4-hydroxy-3-methylbut-2-en-1-yl-diphosphate:oxidized ferredoxin oxidoreductase (hydrating) (EC 1.17.7.1), encoded by CAP2UW1_2111 or MetaCyc_GHXL_2122_MONOMER. KEGG R08689.
- Dimethylallyl diphosphate + H2O + NAD(+) ⇌ H(+) + NADH(2-) + 1-hydroxy-2-methyl-2-(E)-butenyl 4-diphosphate in the intracellular. R08210 (EC 1.17.1.2), encoded by CAP2UW1_2543. KEGG R08210.
- H2O + NADP(+) + Isopentenyl diphosphate ⇌ H(+) + NADPH + 1-hydroxy-2-methyl-2-(E)-butenyl 4-diphosphate in the intracellular. isopentenyl-diphosphate:NAD(P)+ oxidoreductase (EC 1.17.1.2), encoded by CAP2UW1_2543 or MetaCyc_GHXL_2569_MONOMER. KEGG R05884.
- H2O + NAD(+) + Isopentenyl diphosphate ⇌ H(+) + NADH(2-) + 1-hydroxy-2-methyl-2-(E)-butenyl 4-diphosphate in the intracellular. isopentenyl-diphosphate:NAD+ oxidoreductase (EC 1.17.1.2), encoded by CAP2UW1_2543. KEGG R08209.
- H(+) + 4-CDP-2-C-methyl-D-erythritol 2-phosphate + ADP ⇌ 4-CDP-2-C-methyl-D-erythritol(2-) + ATP in the intracellular. ATP:4-(Cytidine 5'-diphospho)-2-C-methyl-D-erythritol 2-phosphotransferase (EC 2.7.1.148), encoded by CAP2UW1_2733 or MetaCyc_GHXL_2759_MONOMER. KEGG R05634.
- 4-CDP-2-C-methyl-D-erythritol 2-phosphate ⇌ 2-C-methyl-D-erythritol 2,4-cyclic diphosphate(2-) + CMP in the intracellular. 2-Phospho-4-(cytidine 5'-diphospho)-2-C-methyl-D-erythritol CMP-lyase (cyclizing) (EC 4.6.1.12), encoded by CAP2UW1_2623 or MetaCyc_GHXL_2649_MONOMER. KEGG R05637.
- H2O + S-Farnesyl protein ⇌ a peptide + Protein C-terminal S-farnesyl-L-cysteine in the intracellular. CAAX protease (EC 3.4.22.-, 3.4.24.84), encoded by CAP2UW1_3338. KEGG R09845.
- Dimethylallyl diphosphate ⇌ Isopentenyl diphosphate in the intracellular. Isopentenyl-diphosphate delta3-delta2-isomerase (EC 5.3.3.2), no gene assigned. KEGG R01123.
- Dimethylallyl diphosphate + Isopentenyl diphosphate ⇌ Geranyl diphosphate + diphosphate(3-) in the intracellular. GPPSYN-RXN (EC 2.5.1.1, 2.5.1.10, 2.5.1.29), encoded by CAP2UW1_4104. KEGG R01658.
- Geranyl diphosphate + Isopentenyl diphosphate ⇌ diphosphate(3-) + Farnesyl diphosphate in the intracellular. Geranyl-diphosphate:isopentenyl-diphosphate geranyltrans-transferase (EC 2.5.1.1, 2.5.1.10, 2.5.1.29), encoded by CAP2UW1_4104. KEGG R02003.
- Farnesyl diphosphate + 8 Isopentenyl diphosphate ⇌ 8 diphosphate(3-) + Undecaprenyl diphosphate in the intracellular. (2E,6E)-farnesyl-diphosphate:isopentenyl-diphosphate cistransferase (adding 8 isopentenyl units) (EC 2.5.1.31), encoded by CAP2UW1_2872 or MetaCyc_GHXL_2899_MONOMER. KEGG R06447.
- Farnesyl diphosphate + 4 Isopentenyl diphosphate ⇌ 4 diphosphate(3-) + all-trans-Heptaprenyl diphosphate in the intracellular. (2E,6E)-farnesyl-diphosphate:isopentenyl-diphosphate farnesyltranstransferase (adding 4 isopentenyl units) (EC 2.5.1.30), encoded by CAP2UW1_4050 or MetaCyc_GHXL_4092_MONOMER. KEGG R09247.
- Farnesyl diphosphate + 5 Isopentenyl diphosphate ⇌ 5 diphosphate(3-) + all-trans-Octaprenyl diphosphate in the intracellular. (2E,6E)-farnesyl-diphosphate:isopentenyl-diphosphate farnesyltranstransferase (adding 5 isopentenyl units) (EC 2.5.1.90), encoded by CAP2UW1_0765. KEGG R09248.